MapMan bin: Lipid metabolism > fatty acid biosynthesis > acetyl-CoA generation > plastidial pyruvate dehydrogenase complex
Species: Oryza brachyantha
Database: MapMan bin assignment (PLAZA 5.0)
Identifier: 5.1.2.2
Parent bin: Lipid metabolism > fatty acid biosynthesis > acetyl-CoA generation
Child terms with annotated genes: Lipid metabolism > fatty acid biosynthesis > acetyl-CoA generation > plastidial pyruvate dehydrogenase complex > E1 pyruvate dehydrogenase subcomplex (3); Lipid metabolism > fatty acid biosynthesis > acetyl-CoA generation > plastidial pyruvate dehydrogenase complex > dihydrolipoamide acetyltransferase component E2 (3); Lipid metabolism > fatty acid biosynthesis > acetyl-CoA generation > plastidial pyruvate dehydrogenase complex > dihydrolipoamide dehydrogenase component E3 (1)

Lipid metabolism > fatty acid biosynthesis > acetyl-CoA generation > plastidial pyruvate dehydrogenase complex > E1 pyruvate dehydrogenase subcomplex (3):
LOC102722954, OB03G35210, OB12G25800

Lipid metabolism > fatty acid biosynthesis > acetyl-CoA generation > plastidial pyruvate dehydrogenase complex > dihydrolipoamide acetyltransferase component E2 (3):
LOC102713292, OB09G16470, OB12G14730

Lipid metabolism > fatty acid biosynthesis > acetyl-CoA generation > plastidial pyruvate dehydrogenase complex > dihydrolipoamide dehydrogenase component E3 (1):
OB01G23840
